MapMan bin: DNA damage response > mismatch repair (MMR) > MSH2-x mismatch repair heterodimer components > component MSH6
Species: Zostera marina
Database: MapMan bin assignment (PLAZA 5.0)
Identifier: 14.7.1.3
Parent bin: DNA damage response > mismatch repair (MMR) > MSH2-x mismatch repair heterodimer components

Genes assigned to this bin (1):
- Zosma06g22090
